Pathway: Oxidative phosphorylation - Cyanidioschyzon merolae
KEGG pathway cme00190
Organism: Cyanidioschyzon merolae (Eukaryotes > Plants > Red algae > Bangiophyceae)
Projected from a reference pathway through KEGG orthologs, so not all of it need apply to this organism.
Class: Metabolism > Energy metabolism

Reactions
- Succinate + Quinone => Fumarate + Hydroquinone. Quinone + Succinate <=> Hydroquinone + Fumarate (R02164, EC 1.3.5.1). Catalysed by succinate dehydrogenase (ubiquinone) flavoprotein subunit: CYME_CMT582C.
- Ubiquinone + NADH + H+ => Ubiquinol + NAD+. Ubiquinone + NADH + H+ + 4 H+ <=> Ubiquinol + NAD+ + 4 H+ (R11945, EC 7.1.1.2). Catalysed by NADH dehydrogenase (ubiquinone) Fe-S protein 1: CYME_CMM034C, CYME_CMR289C; NADH dehydrogenase (ubiquinone) Fe-S protein 2: CYME_CMJ211C; NADH dehydrogenase (ubiquinone) Fe-S protein 3: CYME_CMQ200C; NADH dehydrogenase (ubiquinone) Fe-S protein 7: CYME_CMI095C; NADH dehydrogenase (ubiquinone) Fe-S protein 8: CYME_CMS223C; NADH dehydrogenase (ubiquinone) flavoprotein 1: CYME_CMJ185C; NADH dehydrogenase (ubiquinone) flavoprotein 2: CYME_CMR188C.
- Ubiquinone + Succinate <=> Ubiquinol + Fumarate (R13223, EC 1.3.5.1). Catalysed by succinate dehydrogenase (ubiquinone) flavoprotein subunit: CYME_CMT582C.

Other genes on the map
- CYME_CMO080C: NADH dehydrogenase I iron-sulfur protein 18kDa subunit [K03937]
- CYME_CMJ245C: hypothetical protein [K03938]
- CYME_CMN320C: NADH dehydrogenase I iron-sulfur protein 13kDa subunit [K03939]
- CYME_CMK135C: similar to NADH dehydrogenase I alpha subcomplex 1 [K03945]
- CYME_CMI200C: NADH dehydrogenase I alpha subcomplex 2 [K03946]
- CYME_CMT198C: NADH dehydrogenase I alpha subcomplex 5 [K03949]
- CYME_CMI262C: NADH dehydrogenase I alpha subcomplex 6 [K03950]
- CYME_CMA090C: NADH dehydrogenase I alpha subcomplex 8 [K03952]
- CYME_CMM267C: NADH dehydrogenase I alpha subcomplex 9, mitochondrial precursor [K03953]
- CYME_CMS372C: mitochondrial acyl carrier protein precursor, NADH-ubiquinone oxidoreductase 9.6 kD subunit [K03955]
- CYME_CMI118C: similar to cell death-regulatory protein GRIM19 [K11353]
- CYME_CMC099C: NADH dehydrogenase I beta subcomplex 7 [K03963]
- CYME_CMM030C: NADH dehydrogenase I beta subcomplex 9 [K03965]
- CYME_CMQ432C: NADH dehydrogenase type II [K03885; EC 1.6.5.9]
- CYME_CMF056C: NADH dehydrogenase type II [K03885; EC 1.6.5.9]
- CYME_CMN203C: cytochrome c reductase Rieske iron-sulfur subunit [K00411; EC 7.1.1.8]
- CYME_CMP152C: cytochrome c reductase cytochrome c1 subunit [K00413]
- CYME_CMG215C: cytochrome c reductase hinge protein [K00416]
- CYME_CMK031C: cytochrome c reductase subunit 7(VI) [K00417]
- CYME_CMR178C: cytochrome c reductase ubiquinone-binding protein [K00418]
- CYME_CMD048C: cytochrome c reductase subunit 9(X) [K00419]
- CYME_CMT232C: protoheme IX farnesyltransferase [K02257; EC 2.5.1.141]
- CYME_CML098C: cytochrome c oxidase subunit Vb [K02265]
- CYME_CMJ036C: cytochrome c oxidase subunit VIa [K02266]
- CYME_CMR404C: cytochrome c oxidase subunit VIb [K02267]
- CYME_CMG064C: cytochrome c oxidase assembly protein [K02258]
- CYME_CMS431C: cytochrome c oxidase assembly protein [K02260]
- CYME_CMJ212C: similar to cytochrome c [K08738]
- atpA (CymeCp193): ATP synthase CF1 alpha subunit [K02111; EC 7.1.2.2, 7.2.2.1]
- atpB (CymeCp169): ATP synthase CF1 beta subunit [K02112; EC 7.1.2.2, 7.2.2.1]
- CYME_CMQ087C: chloroplast F-type ATPase CF1 subunit gamma, precursor [K02115]
- CYME_CME198C: mitochondrial F1FO ATP synthase subunit ATP5 [K02113]
- atpE (CymeCp168): ATP synthase CF1 epsilon subunit [K02114]
- atpI (CymeCp188): ATP synthase CF0 A subunit [K02108]
- atpH (CymeCp189): ATP synthase CF0 C subunit [K02110]
- CYME_CMT434C: mitochondrial F-type ATPase F1 subunit alpha, precursor [K02132]
- CYME_CMH197C: mitochondrial F-type ATPase F1 subunit beta, precursor [K02133; EC 7.1.2.2]
- CYME_CML029C: mitochondrial F-type ATPase F1 subunit gamma, precursor [K02136]
- CYME_CMN127C: mitochondrial F-type ATPase F1 subunit delta, precursor [K02134]
- CYME_CMN223C: mitochondrial F-type ATPase F1 subunit epsilon, precursor [K02135]
- CYME_CMG004C: mitochondrial F1FO ATP synthase subunit ATP5 [K02137]
- CYME_CMK178C: mitochondrial F-type ATPase F0 subunit D [K02138]
- CYME_CMN078C: hypothetical protein [K02140]
- CYME_CMS342C: V-type ATPase V1 subunit A [K02145; EC 7.1.2.2]
- CYME_CMP123C: V-type ATPase V1 subunit B [K02147]
- CYME_CMC151C: probable V-type ATPase V1 subunit C [K02148]
- CYME_CMD007C: V-type ATPase V1 subunit D [K02149]
- CYME_CMQ010C: probable V-type ATPase V1 subunit E [K02150]
- CYME_CMQ237C: V-type ATPase V1 subunit F [K02151]
- CYME_CMH200C: similar to V-type ATPase V1 subunit G [K02152]
- CYME_CMQ386C: similar to V-type ATPase V1 subunit H [K02144]
- CYME_CMD095C: V-type ATPase V0 subunit A [K02154]
- CYME_CMQ323C: V-type ATPase V0 subunit C [K02155]
- CYME_CMS332C: V-type ATPase V0 subunit C [K03661]
- CYME_CMO274C: V-type ATPase V0 subunit D [K02146]
- CYME_CMQ247C: plasma membrane H+-ATPase [K01535; EC 7.1.2.1]
- CYME_CMR255C: probable inorganic pyrophosphatase precursor [K01507; EC 3.6.1.1]
- CYME_CMT119C: inorganic pyrophosphatase fused with fructose-1,6-bisphosphatase [K01507; EC 3.6.1.1]
- CYME_CMM026C: polyphosphate kinase [K00937; EC 2.7.4.1]

Modules complete in this genome
- NADH dehydrogenase (ubiquinone) Fe-S protein/flavoprotein complex, mitochondria (M00143)
